Organism: Setaria viridis
Source: MapMan bin assignment (PLAZA 5.0)

Subgroup 1 (1):
LOC117853343

Subgroup 2 (4):
- LOC117843863 (EID1-like F-box protein 2)
- LOC117848020 (EID1-like F-box protein 3)
- LOC117855553 (EID1-like F-box protein 3)
- LOC117839089 (EID1-like F-box protein 1)

Subgroup 3 (38):
LOC117833625, LOC117835232, LOC117835689, LOC117838386, LOC117838682, LOC117840821, LOC117840935, LOC117842191, LOC117842622, LOC117844146, LOC117845957, LOC117848174, LOC117848248, LOC117848595, LOC117849632, LOC117849798, LOC117849951, LOC117850104, LOC117852218, LOC117854197, LOC117857014, LOC117857877, LOC117858160, LOC117858167, LOC117858997,
LOC117859095, LOC117859144, LOC117859858, LOC117860915, LOC117861292, LOC117862022, LOC117862121, LOC117863256, LOC117865246, LOC117865562, Sevir.1G115800, Sevir.9G486400, Sevir.9G511500

Subgroup 4 (4):
LOC117849457 LOC117833453 LOC117863793 LOC117866664

MapMan bin: Protein homeostasis > ubiquitin-proteasome system > ubiquitin-fold protein conjugation > Cullin-based ubiquitylation complexes > SKP1-CUL1-FBX (SCF) E3 ubiquitin ligase complexes > F-BOX substrate adaptor activities
Identifier: 19.2.2.8.1.4
Parent bin: Protein homeostasis > ubiquitin-proteasome system > ubiquitin-fold protein conjugation > Cullin-based ubiquitylation complexes > SKP1-CUL1-FBX (SCF) E3 ubiquitin ligase complexes
Child terms with annotated genes: Protein homeostasis > ubiquitin-proteasome system > ubiquitin-fold protein conjugation > Cullin-based ubiquitylation complexes > SKP1-CUL1-FBX (SCF) E3 ubiquitin ligase complexes > F-BOX substrate adaptor activities > substrate adaptor (UFO) (1); Protein homeostasis > ubiquitin-proteasome system > ubiquitin-fold protein conjugation > Cullin-based ubiquitylation complexes > SKP1-CUL1-FBX (SCF) E3 ubiquitin ligase complexes > F-BOX substrate adaptor activities > substrate adaptor (EDL) (4); Protein homeostasis > ubiquitin-proteasome system > ubiquitin-fold protein conjugation > Cullin-based ubiquitylation complexes > SKP1-CUL1-FBX (SCF) E3 ubiquitin ligase complexes > F-BOX substrate adaptor activities > substrate adaptor (FBX) (38); Protein homeostasis > ubiquitin-proteasome system > ubiquitin-fold protein conjugation > Cullin-based ubiquitylation complexes > SKP1-CUL1-FBX (SCF) E3 ubiquitin ligase complexes > F-BOX substrate adaptor activities > substrate adaptor (RAE-like) (4)
